Path2Models BMID000000142517: Cyanoamino acid metabolism
Organism: Gorilla gorilla gorilla
10 reactions and 9 genes.
The model assigns no subsystems; reactions are grouped by the KEGG pathway of their KEGG reaction, so a group may be only a fragment of its pathway. Arrows are two-way because the pipeline did not curate directions.

- (6R)-5,10-methylenetetrahydrofolate + H2O + glycine <=> L-serine + (6S)-5,6,7,8-tetrahydrofolate in the intracellular. 5,10-Methylenetetrahydrofolate:glycine hydroxymethyltransferase (EC 2.1.2.1), encoded by SHMT1 or SHMT2 or AMT.
- H2O + gamma-Glutamyl-beta-cyanoalanine <=> H(+) + 3-cyano-L-alaninate + L-glutamate in the intracellular. (5-Glutamyl)-peptide:amino-acid 5-glutamyltransferase (EC 2.3.2.2), encoded by LOC109024567 or GGT6 or GGT7 or GGT5.
- H2O + gamma-glutamyl-beta-aminopropiononitrile <=> β-aminopropionitrile + L-glutamate in the intracellular. gamma-Glutamyl-beta-aminopropiononitrile amidohydrolase (EC 2.3.2.2), encoded by LOC109024567 or GGT6 or GGT7 or GGT5.
- H2O + linamarin <=> beta-D-glucose + 2-hydroxy-2-methylpropanenitrile in the intracellular. RXN-5341.c (EC 3.2.1.21), encoded by LOC101132889.
- beta-D-glucose + (2R)-2-hydroxy-2-methylbutanenitrile <=> lotaustralin + H2O in the intracellular. RXN-9674.c (EC 3.2.1.21), encoded by LOC101132889.
- H2O + dhurrin <=> beta-D-glucose + (S)-4-hydroxymandelonitrile in the intracellular. RXN-9588.c (EC 3.2.1.-, 3.2.1.21), encoded by LOC101132889.
- H2O + (R)-amygdalin <=> (R)-prunasin + D-glucopyranose in the intracellular. amygdalin beta-glucosidase (EC 3.2.1.117, 3.2.1.21), encoded by LOC101132889.
- H2O + (R)-prunasin <=> mandelonitrile + D-glucopyranose in the intracellular. (R)-Prunasin beta-D-glucohydrolase (EC 3.2.1.118, 3.2.1.21), encoded by LOC101132889.
- H(+) + diphosphate(3-) + AMP + L-asparagine zwitterion <=> NH4(+) + ATP + L-aspartate(1-) in the intracellular. L-aspartate:ammonia ligase (AMP-forming) (EC 6.3.1.1, 6.3.5.4), encoded by ASNS.
- NH4(+) + L-aspartate(1-) <=> L-asparagine zwitterion + H2O in the intracellular. L-Asparagine amidohydrolase (EC 3.5.1.1, 3.5.1.38, 3.5.5.4), encoded by ASNS.

Genes: SHMT1, SHMT2, AMT, LOC109024567, GGT6, GGT7, GGT5, LOC101132889, ASNS